A KEGG organism pathway
Organism: Burkholderia cepacia DDS 7H-2 (Prokaryotes > Bacteria > Betaproteobacteria > Burkholderia)
Genes are placed on KEGG's reference pathway by orthology. The organism may not use every step.

[Reaction sequence 1]
1. L-Aspartate => Iminoaspartate. L-Aspartate + Oxygen <=> Iminoaspartate + Hydrogen peroxide (R00481, EC 1.4.3.16). Catalysed by L-aspartate oxidase: nadB (DM42_2563). Alternatively: L-Aspartate + NAD+ <=> Iminoaspartate + NADH + H+ (R07410, EC 1.4.1.21). Catalysed by aspartate dehydrogenase: DM42_6105. Alternatively: L-Aspartate + NADP+ <=> Iminoaspartate + NADPH + H+ (R07407, EC 1.4.1.21). Catalysed by aspartate dehydrogenase: DM42_6105.
2. Iminoaspartate => Quinolinate. Quinolinate + 2 H2O + Orthophosphate <=> Iminoaspartate + Glycerone phosphate (R04292, EC 2.5.1.72). Catalysed by quinolinate synthase: nadA (DM42_2561).
3. Quinolinate => Nicotinate D-ribonucleotide. Nicotinate D-ribonucleotide + Diphosphate + CO2 <=> Quinolinate + 5-Phospho-alpha-D-ribose 1-diphosphate (R03348, EC 2.4.2.19). Catalysed by nicotinate-nucleotide pyrophosphorylase (carboxylating): nadC (DM42_2562).
4. Nicotinate D-ribonucleotide <=> Deamino-NAD+. ATP + Nicotinate D-ribonucleotide <=> Diphosphate + Deamino-NAD+ (R03005, EC 2.7.7.1, 2.7.7.18). Catalysed by nicotinate-nucleotide adenylyltransferase: nadD (DM42_2764); bifunctional NMN adenylyltransferase/nudix hydrolase: DM42_5920.
5. Deamino-NAD+ => NAD+. ATP + Deamino-NAD+ + Ammonia <=> AMP + Diphosphate + NAD+ (R00189, EC 6.3.1.5). Catalysed by NAD+ synthase: nadE (DM42_5503). Alternatively: ATP + Deamino-NAD+ + L-Glutamine + H2O <=> AMP + Diphosphate + NAD+ + L-Glutamate (R00257, EC 6.3.5.1). Catalysed by NAD+ synthase (glutamine-hydrolysing): nadE (DM42_2663).

[Reaction sequence 2]
1. Nicotinate => 6-Hydroxynicotinate. Nicotinate + H2O + 2 Ferricytochrome <=> 6-Hydroxynicotinate + 2 Ferrocytochrome + 2 H+ (R09473, EC 1.17.2.1). Catalysed by nicotinate dehydrogenase subunit A: DM42_3944, DM42_7239; nicotinate dehydrogenase subunit B: DM42_3943, DM42_3950, DM42_7240.
2. 6-Hydroxynicotinate => 2,5-Dihydroxypyridine. 6-Hydroxynicotinate + NADH + Oxygen + H+ <=> 2,5-Dihydroxypyridine + NAD+ + CO2 + H2O (R08764, EC 1.14.13.114). Catalysed by 6-hydroxynicotinate 3-monooxygenase: DM42_3945.
3. 2,5-Dihydroxypyridine => N-Formylmaleamic acid. 2,5-Dihydroxypyridine + Oxygen <=> N-Formylmaleamic acid (R09125, EC 1.13.11.9). Catalysed by 2,5-dihydroxypyridine 5,6-dioxygenase: DM42_3948.
4. N-Formylmaleamic acid => Maleamate. N-Formylmaleamic acid + H2O <=> Maleamate + Formate (R09126, EC 3.5.1.106). Catalysed by N-formylmaleamate deformylase: DM42_3947.
5. Maleamate => Maleic acid. Maleic acid + Ammonia <=> Maleamate + H2O (R03540, EC 3.5.1.107). Catalysed by maleamate amidohydrolase: DM42_3949.
6. Maleic acid <=> Fumarate (R01087, EC 5.2.1.1). Catalysed by maleate isomerase: DM42_3946, DM42_5718.

[Further reactions]
- Succinate semialdehyde => Succinate. Succinate semialdehyde + NAD+ + H2O <=> Succinate + NADH + H+ (R00713, EC 1.2.1.16). Catalysed by succinate-semialdehyde dehydrogenase / glutarate-semialdehyde dehydrogenase: DM42_3546, gabD (DM42_5412), gabD (DM42_5876), DM42_6876.
- Succinate semialdehyde => Succinate. Succinate semialdehyde + NADP+ + H2O <=> Succinate + NADPH + H+ (R00714, EC 1.2.1.16, 1.2.1.79). Catalysed by succinate-semialdehyde dehydrogenase / glutarate-semialdehyde dehydrogenase: DM42_3546, gabD, DM42_6876.
- Nicotinate D-ribonucleotide <=> Nicotinate. Nicotinate D-ribonucleotide + Diphosphate + ADP + Orthophosphate <=> Nicotinate + 5-Phospho-alpha-D-ribose 1-diphosphate + ATP + H2O + H+ (R01724, EC 6.3.4.21). Catalysed by nicotinate phosphoribosyltransferase: DM42_4901, pncB (DM42_725).
- Nicotinate D-ribonucleotide => Nicotinate D-ribonucleoside. Nicotinate D-ribonucleotide + H2O <=> Nicotinate D-ribonucleoside + Orthophosphate (R03346, EC 3.1.3.5). Catalysed by 5'-nucleotidase: DM42_4682; 5'/3'-nucleotidase: surE (DM42_3277), surE (DM42_4786).
- Nicotinamide => Nicotinate. Nicotinamide + H2O <=> Nicotinate + Ammonia (R01268, EC 3.5.1.19). Catalysed by nicotinamidase/pyrazinamidase: DM42_3195.
- Nicotinamide D-ribonucleotide <=> NAD+. ATP + Nicotinamide D-ribonucleotide <=> Diphosphate + NAD+ (R00137, EC 2.7.7.1, 2.7.7.18). Catalysed by nicotinate-nucleotide adenylyltransferase: nadD; bifunctional NMN adenylyltransferase/nudix hydrolase: DM42_5920.
- NAD+ => NADP+. ATP + NAD+ <=> ADP + NADP+ (R00104, EC 2.7.1.23). Catalysed by NAD+ kinase: DM42_1093.
- NAD+ <=> NADP+. NADPH + NAD+ + H+ <=> NADP+ + NADH + H+ (R13176, EC 7.1.1.1). Catalysed by proton-translocating NAD(P)+ transhydrogenase subunit alpha: DM42_1141, DM42_1142; proton-translocating NAD(P)+ transhydrogenase subunit beta: DM42_1140.
- Nicotinamide D-ribonucleotide <=> Nicotinamide. Nicotinamide D-ribonucleotide + Diphosphate <=> Nicotinamide + 5-Phospho-alpha-D-ribose 1-diphosphate (R01271, EC 2.4.2.12). Catalysed by nicotinamide phosphoribosyltransferase: DM42_5921.
- Nicotinamide D-ribonucleotide => Nicotinate D-ribonucleotide. Nicotinamide D-ribonucleotide + H2O <=> Nicotinate D-ribonucleotide + Ammonia (R02322, EC 3.5.1.42). Catalysed by nicotinamide-nucleotide amidase: ygaD (DM42_1214).
- Nicotinamide D-ribonucleotide => Nicotinamide-beta-riboside. Nicotinamide D-ribonucleotide + H2O <=> Nicotinamide-beta-riboside + Orthophosphate (R02323, EC 3.1.3.5). Catalysed by 5'-nucleotidase: DM42_4682; 5'/3'-nucleotidase: surE.

The pathway described above: Nicotinate and nicotinamide metabolism - Burkholderia cepacia DDS 7H-2
KEGG pathway bced00760
Class: Metabolism > Metabolism of cofactors and vitamins

[Modules complete in this genome]
- NAD biosynthesis, aspartate => quinolinate => NAD (M00115)
- Nicotinate degradation, nicotinate => fumarate (M00622)
